Terpenoid backbone biosynthesis - Rouxiella badensis subsp. acadiensis
KEGG pathway rbad00900
Organism: Rouxiella badensis subsp. acadiensis (Prokaryotes > Bacteria > Enterobacteria > Rouxiella)
Genes are placed on KEGG's reference pathway by orthology. The organism may not use every step.
Class: Metabolism > Metabolism of terpenoids and polyketides

Terpenoids, also known as isoprenoids, are a large class of natural products consisting of isoprene (C5) units. There are two biosynthetic pathways, the mevalonate pathway and the non-mevalonate pathway or the MEP/DOXP pathway, for the terpenoid building blocks: isopentenyl diphosphate (IPP) and dimethylallyl diphosphate (DMAPP). The action of prenyltransferases then generates higher-order building blocks: geranyl diphosphate (GPP), farsenyl diphosphate (FPP), and geranylgeranyl diphosphate (GGPP), which are the precursors of monoterpenoids (C10), sesquiterpenoids (C15), and diterpenoids (C20), respectively. Condensation of these building blocks gives rise to the precursors of sterols (C30) and carotenoids (C40). The MEP/DOXP pathway is absent in higher animals and fungi, but in green plants the MEP/DOXP and mevalonate pathways co-exist in separate cellular compartments. The MEP/DOXP pathway, operating in the plastids, is responsible for the formation of essential oil monoterpenes and linalyl acetate, some sesquiterpenes, diterpenes, and carotenoids and phytol. The mevalonate pathway, operating in the cytosol, gives rise to triterpenes, sterols, and most sesquiterpenes.

C5 isoprenoid biosynthesis, non-mevalonate pathway (module M00096, complete in this genome)
1. D-Glyceraldehyde 3-phosphate + Pyruvate <=> 1-Deoxy-D-xylulose 5-phosphate. Pyruvate + D-Glyceraldehyde 3-phosphate <=> 1-Deoxy-D-xylulose 5-phosphate + CO2 (R05636, EC 2.2.1.7). Catalysed by 1-deoxy-D-xylulose-5-phosphate synthase: dxs (H2866_12540).
2. 1-Deoxy-D-xylulose 5-phosphate => 2-C-Methyl-D-erythritol 4-phosphate. 2-C-Methyl-D-erythritol 4-phosphate + NADP+ <=> 1-Deoxy-D-xylulose 5-phosphate + NADPH + H+ (R05688, EC 1.1.1.267). Catalysed by 1-deoxy-D-xylulose-5-phosphate reductoisomerase: ispC (H2866_03880).
3. 2-C-Methyl-D-erythritol 4-phosphate => 4-(Cytidine 5'-diphospho)-2-C-methyl-D-erythritol. 2-C-Methyl-D-erythritol 4-phosphate + CTP <=> 4-(Cytidine 5'-diphospho)-2-C-methyl-D-erythritol + Diphosphate (R05633, EC 2.7.7.60). Catalysed by 2-C-methyl-D-erythritol 4-phosphate cytidylyltransferase: ispD (H2866_11645).
4. 4-(Cytidine 5'-diphospho)-2-C-methyl-D-erythritol => 2-Phospho-4-(cytidine 5'-diphospho)-2-C-methyl-D-erythritol. 4-(Cytidine 5'-diphospho)-2-C-methyl-D-erythritol + ATP <=> 2-Phospho-4-(cytidine 5'-diphospho)-2-C-methyl-D-erythritol + ADP (R05634, EC 2.7.1.148). Catalysed by 4-diphosphocytidyl-2-C-methyl-D-erythritol kinase: ispE (H2866_17305).
5. 2-Phospho-4-(cytidine 5'-diphospho)-2-C-methyl-D-erythritol => 2-C-Methyl-D-erythritol 2,4-cyclodiphosphate. 2-Phospho-4-(cytidine 5'-diphospho)-2-C-methyl-D-erythritol <=> 2-C-Methyl-D-erythritol 2,4-cyclodiphosphate + CMP (R05637, EC 4.6.1.12). Catalysed by 2-C-methyl-D-erythritol 2,4-cyclodiphosphate synthase: ispF (H2866_11650).
6. 2-C-Methyl-D-erythritol 2,4-cyclodiphosphate => 1-Hydroxy-2-methyl-2-butenyl 4-diphosphate. 2-C-Methyl-D-erythritol 2,4-cyclodiphosphate + 2 Reduced ferredoxin <=> 1-Hydroxy-2-methyl-2-butenyl 4-diphosphate + H2O + 2 Oxidized ferredoxin (R08689, EC 1.17.7.1). Catalysed by (E)-4-hydroxy-3-methylbut-2-enyl-diphosphate synthase: ispG (H2866_02710). Alternatively: 1-Hydroxy-2-methyl-2-butenyl 4-diphosphate + H2O + Oxidized flavodoxin <=> 2-C-Methyl-D-erythritol 2,4-cyclodiphosphate + Reduced flavodoxin (R10859, EC 1.17.7.3). Catalysed by (E)-4-hydroxy-3-methylbut-2-enyl-diphosphate synthase: ispG.
7. 1-Hydroxy-2-methyl-2-butenyl 4-diphosphate => Isopentenyl diphosphate. 1-Hydroxy-2-methyl-2-butenyl 4-diphosphate + 2 Reduced ferredoxin + 2 H+ <=> Isopentenyl diphosphate + 2 Oxidized ferredoxin + H2O (R05884, EC 1.17.7.4). Catalysed by 4-hydroxy-3-methylbut-2-en-1-yl diphosphate reductase: ispH (H2866_10935).
8. Isopentenyl diphosphate <=> Dimethylallyl diphosphate (R01123, EC 5.3.3.2). Catalysed by isopentenyl-diphosphate Delta-isomerase: idi (H2866_15690).

C10-C20 isoprenoid biosynthesis, bacteria (module M00364, complete in this genome)
1. Dimethylallyl diphosphate + Isopentenyl diphosphate => Geranyl diphosphate. Dimethylallyl diphosphate + Isopentenyl diphosphate <=> Diphosphate + Geranyl diphosphate (R01658, EC 2.5.1.1). Catalysed by farnesyl diphosphate synthase: ispA (H2866_12545).
2. Geranyl diphosphate + Isopentenyl diphosphate => trans,trans-Farnesyl diphosphate. Geranyl diphosphate + Isopentenyl diphosphate <=> Diphosphate + trans,trans-Farnesyl diphosphate (R02003, EC 2.5.1.10). Catalysed by farnesyl diphosphate synthase: ispA.
3. trans,trans-Farnesyl diphosphate + Isopentenyl diphosphate => Geranylgeranyl diphosphate. Reaction R02061. No gene is listed for this step.

Further reactions
* Acetyl-CoA <=> Acetoacetyl-CoA. 2 Acetyl-CoA <=> CoA + Acetoacetyl-CoA (R00238, EC 2.3.1.9). Catalysed by acetyl-CoA C-acetyltransferase: H2866_22100.
* trans-Anhydromevalonate 5-phosphate => Isopentenyl phosphate. trans-Anhydromevalonate 5-phosphate <=> Isopentenyl phosphate + CO2 (R12895, EC 4.1.1.126). Catalysed by flavin prenyltransferase: H2866_00935, H2866_01635, H2866_05695.
* 1-Hydroxy-2-methyl-2-butenyl 4-diphosphate => Dimethylallyl diphosphate. Dimethylallyl diphosphate + 2 Oxidized ferredoxin + H2O <=> 1-Hydroxy-2-methyl-2-butenyl 4-diphosphate + 2 Reduced ferredoxin + 2 H+ (R08210, EC 1.17.7.4). Catalysed by 4-hydroxy-3-methylbut-2-en-1-yl diphosphate reductase: ispH.
* trans,trans-Farnesyl diphosphate => di-trans,poly-cis-Undecaprenyl diphosphate. trans,trans-Farnesyl diphosphate + 8 Isopentenyl diphosphate <=> di-trans,poly-cis-Undecaprenyl diphosphate + 8 Diphosphate (R06447, EC 2.5.1.31). Catalysed by undecaprenyl diphosphate synthase: ispU (H2866_03875).
* trans,trans-Farnesyl diphosphate => all-trans-Octaprenyl diphosphate. trans,trans-Farnesyl diphosphate + 5 Isopentenyl diphosphate <=> all-trans-Octaprenyl diphosphate + 5 Diphosphate (R09248, EC 2.5.1.90). Catalysed by octaprenyl-diphosphate synthase: ispB (H2866_05895).

Compounds on the reference map, across all species
Pyruvate; Acetyl-CoA; D-Glyceraldehyde 3-phosphate; Isopentenyl diphosphate; Dimethylallyl diphosphate; Acetoacetyl-CoA; Geranyl diphosphate; Geranylgeranyl diphosphate; (S)-3-Hydroxy-3-methylglutaryl-CoA; (R)-Mevalonate; trans,trans-Farnesyl diphosphate; (R)-5-Phosphomevalonate; (2E,6E)-Farnesol; (R)-5-Diphosphomevalonate; all-trans-Hexaprenyl diphosphate; cis-1,4-Polyisoprene; 2-trans,6-trans-Farnesal; all-trans-Nonaprenyl diphosphate; all-trans-Octaprenyl diphosphate; all-trans-Heptaprenyl diphosphate; Protein C-terminal S-farnesyl-L-cysteine; di-trans,poly-cis-Undecaprenyl diphosphate; Protein C-terminal S-farnesyl-L-cysteine methyl ester; Phytyl diphosphate; ditrans,polycis-Polyprenyl diphosphate; Polyprenol; 2-C-Methyl-D-erythritol 4-phosphate; 4-(Cytidine 5'-diphospho)-2-C-methyl-D-erythritol; 2-Phospho-4-(cytidine 5'-diphospho)-2-C-methyl-D-erythritol; 1-Deoxy-D-xylulose 5-phosphate; 2-C-Methyl-D-erythritol 2,4-cyclodiphosphate; 1-Hydroxy-2-methyl-2-butenyl 4-diphosphate; Isoprene; 2-cis,6-trans-Farnesyl diphosphate; all-trans-Decaprenyl diphosphate; trans,octacis-Decaprenyl diphosphate; Farnesylcysteine; 2-cis,6-cis-Farnesyl diphosphate; tritrans,heptacis-Undecaprenyl diphosphate; trans,polycis-Polyprenyl diphosphate; S-Farnesyl protein; trans,trans-Farnesyl phosphate; Isopentenyl phosphate; (R)-Mevalonate 3-phosphate; (R)-Mevalonate 3,5-bisphosphate; trans-Anhydromevalonate 5-phosphate

Modules complete in this genome
* C10-C20 isoprenoid biosynthesis, bacteria (M00364)
* C5 isoprenoid biosynthesis, non-mevalonate pathway (M00096)

Related pathways
* Glycolysis / Gluconeogenesis; Ubiquinone and other terpenoid-quinone biosynthesis; Cysteine and methionine metabolism
